Organism: Clostridium intestinale URNW. Proteins placed by automatic annotation (unreviewed entries).

Sub-pathway: (R)-pantoate from 3-methyl-2-oxobutanoate
Step 2 of 2: 2-dehydropantoate 2-reductase (EC 1.1.1.169). Genes: CINTURNW_3496 (U2PRM8)
  (R)-pantoate + NADP(+) = 2-dehydropantoate + NADPH + H(+) [RHEA:16233]

Pathway: (R)-pantothenate biosynthesis (cofactor biosynthesis) in Clostridium intestinale URNW.
